Organism: Hydrogenimonas, genome GCA_003945285.1 (Campylobacterota); 4 of 12 orthologous groups of one pathway present.

- RlmH, 23S rRNA pseudoU1915 N3-methylase RlmH (COG1576; EC 2.1.1.177): NNO_0674 (BBG65377.1, 152 aa)
- RlmN, 23S rRNA A2503 and tRNA A37 adenine C2-methylase RlmN (COG0820; EC 2.1.1.192): NNO_2133 (BBG66836.1, 354 aa)
- RlhA, 23S rRNA C2501 and tRNA U34 5'-hydroxylation protein RlhA/YrrN/YrrO (COG0826): NNO_1891 (BBG66594.1, 419 aa)
- RluA, 23S rRNA- or tRNA-specific pseudouridine synthase RluA (COG0564; EC 5.4.99.28;EC 5.4.99.29): NNO_1374 (BBG66077.1, 354 aa), NNO_1878 (BBG66581.1, 91 aa), NNO_1879 (BBG66582.1, 133 aa), NNO_2134 (BBG66837.1, 313 aa)
Not found in this genome: RlmE (COG0293), RlmF (COG3129), RlmJ (COG2961), RlmK (COG1092), RlmL (COG0116), RlmM (COG2933), MrnC (COG1939), YhaM (COG3481)

Pathway or system: 23S rRNA modification.
